One subsystem of EMBL GEMs Thermoflexibacter ruber GEY DSM 9560, a genome-scale metabolic model of Thermoflexibacter ruber GEY DSM 9560: 3 reactions and 3 genes.
The model file names no subsystems; reactions are grouped by the subsystem or pathway that their identifiers have in BiGG, VMH, KEGG or MetaCyc, so a group may be only a fragment of its pathway.

- FMN + H2O → Phosphate + Riboflavin in the cytosol. ACP1 FMN (EC 3.1.3.2), encoded by WP_091545163.1.
- GTP + 3 H2O → Formate + 2 H+ + Diphosphate + 2 5 Diamino 6 hydroxy 4 5 phosphoribosylamino pyrimidine in the cytosol. GTP cyclohydrolase II, encoded by WP_091548744.1.
- H+ + H2O + 2 5 Diamino 6 hydroxy 4 5 phosphoribosylamino pyrimidine → 5-Amino-6-(5'-phosphoribosylamino)uracil + Ammonium in the cytosol. Diaminohydroxyphosphoribosylaminopyrimidine deaminase, encoded by WP_091543594.1.

Subsystem: Riboflavin metabolism